Pathway: Vitamin B6 metabolism - Paracoccus zhejiangensis
KEGG pathway pzh00750
Organism: Paracoccus zhejiangensis (Prokaryotes > Bacteria > Alphaproteobacteria > Paracoccus)
Projected from a reference pathway through KEGG orthologs, so not all of it need apply to this organism.
Class: Metabolism > Metabolism of cofactors and vitamins

## Pyridoxal phosphate biosynthesis, erythrose-4P => pyridoxal-P (module M00124, partly present)
Step 1: D-Erythrose 4-phosphate <=> 4-Phospho-D-erythronate. Reaction R01825. No gene is listed for this step.
Step 2: 4-Phospho-D-erythronate <=> 2-Oxo-3-hydroxy-4-phosphobutanoate. Reaction R04210. No gene is listed for this step.
Step 3: 2-Oxo-3-hydroxy-4-phosphobutanoate <=> O-Phospho-4-hydroxy-L-threonine. O-Phospho-4-hydroxy-L-threonine + 2-Oxoglutarate <=> 2-Oxo-3-hydroxy-4-phosphobutanoate + L-Glutamate (R05085, EC 2.6.1.52). Catalysed by phosphoserine aminotransferase: CX676_15025.
Step 4: O-Phospho-4-hydroxy-L-threonine => 2-Amino-3-oxo-4-phosphonooxybutyrate. O-Phospho-4-hydroxy-L-threonine + NAD+ <=> 2-Amino-3-oxo-4-phosphonooxybutyrate + NADH + H+ (R05681, EC 1.1.1.262). Catalysed by 4-hydroxythreonine-4-phosphate dehydrogenase: CX676_01515.
Step 5: 2-Amino-3-oxo-4-phosphonooxybutyrate => 3-Amino-2-oxopropyl phosphate. 2-Amino-3-oxo-4-phosphonooxybutyrate <=> 3-Amino-2-oxopropyl phosphate + CO2 (R07406, EC 1.1.1.262). Catalysed by 4-hydroxythreonine-4-phosphate dehydrogenase: CX676_01515.
Step 6: 3-Amino-2-oxopropyl phosphate => Pyridoxine phosphate. 3-Amino-2-oxopropyl phosphate + 1-Deoxy-D-xylulose 5-phosphate <=> Pyridoxine phosphate + Orthophosphate + 2 H2O (R05838, EC 2.6.99.2). Catalysed by pyridoxine 5-phosphate synthase: CX676_12140.
Step 7: Pyridoxine phosphate => Pyridoxal phosphate. Pyridoxine phosphate + Oxygen <=> Hydrogen peroxide + Pyridoxal phosphate (R00278, EC 1.4.3.5). Catalysed by pyridoxamine 5'-phosphate oxidase: pdxH (CX676_06435).

## Further reactions
  O-Phospho-4-hydroxy-L-threonine => 4-Hydroxy-L-threonine. O-Phospho-4-hydroxy-L-threonine + H2O <=> 4-Hydroxy-L-threonine + Orthophosphate (R05086, EC 4.2.3.1). Catalysed by threonine synthase: CX676_11185.
  Pyridoxine <=> Pyridoxal. Pyridoxine + Oxygen <=> Pyridoxal + Hydrogen peroxide (R01711, EC 1.4.3.5). Catalysed by pyridoxamine 5'-phosphate oxidase: pdxH.
  Pyridoxamine phosphate => Pyridoxal phosphate. Pyridoxamine phosphate + H2O + Oxygen <=> Pyridoxal phosphate + Ammonia + Hydrogen peroxide (R00277, EC 1.4.3.5). Catalysed by pyridoxamine 5'-phosphate oxidase: pdxH.
  Pyridoxamine <=> Pyridoxal. Pyridoxamine + H2O + Oxygen <=> Pyridoxal + Ammonia + Hydrogen peroxide (R01710, EC 1.4.3.5). Catalysed by pyridoxamine 5'-phosphate oxidase: pdxH.
